Glycolysis in Marivivens niveibacter

Class: Carbohydrate degradation. Proteins placed by automatic annotation (unreviewed entries).

Sub-pathway: D-glyceraldehyde 3-phosphate and glycerone phosphate from D-glucose
Step 2 of 4: glucose-6-phosphate isomerase (EC 5.3.1.9). Genes: pgi (BVC71_05365, A0A251X3C2)
  alpha-D-glucose 6-phosphate = beta-D-fructose 6-phosphate [RHEA:11816]

Sub-pathway: D-glyceraldehyde 3-phosphate from glycerone phosphate
Step 1 of 1: triose-phosphate isomerase (EC 5.3.1.1). Genes: tpiA (BVC71_14790, A0A251WVY9), BVC71_07015 (A0A251WYN8)
  D-glyceraldehyde 3-phosphate = dihydroxyacetone phosphate [RHEA:18585]

Sub-pathway: pyruvate from D-glyceraldehyde 3-phosphate
Step 2 of 5: phosphoglycerate kinase (EC 2.7.2.3). Genes: pgk (BVC71_04325, A0A251X1X5)
  (2R)-3-phosphoglycerate + ATP = (2R)-3-phospho-glyceroyl phosphate + ADP [RHEA:14801]
Step 3 of 5: phosphoglycerate mutase (2,3-diphosphoglycerate-dependent) (EC 5.4.2.11); phosphoglycerate mutase (2,3-diphosphoglycerate-independent) (EC 5.4.2.12). Genes: gpmI (BVC71_08325, A0A251WZT9)
  (2R)-2-phosphoglycerate = (2R)-3-phosphoglycerate [RHEA:15901]
Step 4 of 5: phosphopyruvate hydratase (EC 4.2.1.11). Genes: eno (BVC71_05435, A0A251X2G0)
  (2R)-2-phosphoglycerate = phosphoenolpyruvate + H2O [RHEA:10164]
Step 5 of 5: pyruvate kinase (EC 2.7.1.40). Genes: BVC71_00950 (A0A251X152), BVC71_01970 (A0A251X2A7)
  pyruvate + ATP = phosphoenolpyruvate + ADP + H(+) [RHEA:18157]

Not placed at a step:
Other members. Genes: BVC71_04320 (A0A251X2V8)
